One subsystem of Gut microbiome atlas model msp_1236, a genome-scale metabolic model of unclassified Lachnoclostridium (metagenomic species pangenome msp_1236): 4 reactions.
The model file names no subsystems; reactions are grouped by the subsystem or pathway that their identifiers have in BiGG, VMH, KEGG or MetaCyc, so a group may be only a fragment of its pathway.

reaction | equation | compartment | EC | gene rule | PMID
Taurocholate amidohydrolase | H2O + Taurocholate ⇌ Taurine + Cholate | cytosol | 3.5.1.24 | - | -
chenodeoxycholoyltaurine amidohydrolase | H2O + Taurochenodeoxycholate ⇌ Taurine + Chenodiol | cytosol | 3.5.1.24, 3.5.1.74 | - | -
Glycochenodeoxycholate amidohydrolase | H2O + Glycochenodeoxycholate ⇌ Glycine + Chenodiol | cytosol | 3.5.1.24 | - | -
Glycocholate amidohydrolase | H2O + Glycocholate ⇌ Glycine + Cholate | cytosol | 3.5.1.24 | - | -

Subsystem: Primary bile acid biosynthesis